Sperm Motility And Taxes

Organism: Danio rerio
Source: Reactome R-DRE-1300642; GO: sperm-egg recognition (GO:0035036)

Inferred computationally, by protein orthology, from the curated human pathway; names of forms and residue numbers follow that pathway's proteins.

PMID: 18725941, 23453951, 22017176

Part of: Fertilization

Steps (the source gives no order):

1. Slo3 Potassium Transport
Inputs: K+ [cytosol]
Outputs: K+ [extracellular region]
Enzyme or catalyst: Slo3 Channel [plasma membrane], potassium channel activity
Where:
  Slo3 Channel = complex of 3 KCNU1 (kcnma1a)
PMID: 9452476, 17460039

2. Hv1 Mediated H+ Permeability
Inputs: H+ [cytoplasm]
Outputs: H+ [extracellular region]
Enzyme or catalyst: HV1 Channel [plasma membrane], voltage-gated monoatomic cation channel activity
Where:
  HV1 Channel = complex of 2 HVCN1
PMID: 20144758

Genes (2): hvcn1, kcnma1a